Riboflavin biosynthesis in Ruegeria halocynthiae

Class: Cofactor biosynthesis. Proteins placed by automatic annotation (unreviewed entries).

Sub-pathway: 2-hydroxy-3-oxobutyl phosphate from D-ribulose 5-phosphate
Step 1 of 1: 3,4-dihydroxy-2-butanone-4-phosphate synthase (EC 4.1.99.12). Genes: ribB (SAMN05444358_101298, A0A1H2RYG6)
  D-ribulose 5-phosphate = (2S)-2-hydroxy-3-oxobutyl phosphate + formate + H(+) [RHEA:18457]

Sub-pathway: 5-amino-6-(D-ribitylamino)uracil from GTP
Step 1 of 4: GTP cyclohydrolase II (EC 3.5.4.25). Genes: ribA (SAMN05444358_10682, A0A1H3C0D2)
  GTP + 4 H2O = 2,5-diamino-6-hydroxy-4-(5-phosphoribosylamino)-pyrimidine + formate + 2 phosphate + 3 H(+) [RHEA:23704]
Step 2 of 4: diaminohydroxyphosphoribosylaminopyrimidine deaminase (EC 3.5.4.26); 5-amino-6-(5-phosphoribosylamino)uracil reductase (EC 1.1.1.193). Genes: SAMN05444358_101292 (A0A1H2RWR9)
  2,5-diamino-6-hydroxy-4-(5-phosphoribosylamino)-pyrimidine + H2O + H(+) = 5-amino-6-(5-phospho-D-ribosylamino)uracil + NH4(+) [RHEA:21868]
  5-amino-6-(5-phospho-D-ribitylamino)uracil + NADP(+) = 5-amino-6-(5-phospho-D-ribosylamino)uracil + NADPH + H(+) [RHEA:17845]

Sub-pathway: riboflavin from 2-hydroxy-3-oxobutyl phosphate and 5-amino-6-(D-ribitylamino)uracil
Step 1 of 2: 6,7-dimethyl-8-ribityllumazine synthase (EC 2.5.1.78). Genes: ribH (SAMN05444358_101299, A0A1H2RXQ0), ribH (SAMN05444358_10447, A0A1H3A503)
  (2S)-2-hydroxy-3-oxobutyl phosphate + 5-amino-6-(D-ribitylamino)uracil = 6,7-dimethyl-8-(1-D-ribityl)lumazine + phosphate + 2 H2O + H(+) [RHEA:26152]
